A KEGG organism pathway
Organism: Streptococcus parasuis (Prokaryotes > Bacteria > Bacilli > Streptococcus)
Projected from a reference pathway through KEGG orthologs, so not all of it need apply to this organism.

Genes
- KQ224_03285: D-alanine--D-alanine ligase [K01921; EC 6.3.2.4]
- alr (KQ224_04350): alanine racemase [K01775; EC 5.1.1.1]
- KQ224_03265: UDP-N-acetylmuramoyl-tripeptide--D-alanyl-D-alanine ligase [K01929; EC 6.3.2.10]
- mraY (KQ224_04035): phospho-N-acetylmuramoyl-pentapeptide-transferase [K01000; EC 2.7.8.13]
- KQ224_09115: UDP-N-acetylglucosamine--N-acetylmuramyl-(pentapeptide) pyrophosphoryl-undecaprenol N-acetylglucosamine transferase [K02563; EC 2.4.1.227]
- KQ224_00585: M15 family metallopeptidase [K07260; EC 3.4.17.14]

Name of this pathway: Vancomycin resistance - Streptococcus parasuis
KEGG pathway spab01502
Class: Human Diseases > Drug resistance: antimicrobial
